Pathway: Styrene degradation - Chryseobacterium shandongense
KEGG pathway csha00643
Organism: Chryseobacterium shandongense (Prokaryotes > Bacteria > Bacteroidota > Chryseobacterium)
Genes are placed on KEGG's reference pathway by orthology. The organism may not use every step.
Class: Metabolism > Xenobiotics biodegradation and metabolism

[Reactions]
  Homogentisate => 4-Maleylacetoacetate. Homogentisate + Oxygen <=> 4-Maleylacetoacetate (R02519, EC 1.13.11.5). Catalysed by homogentisate 1,2-dioxygenase: EG350_05360.
  4-Fumarylacetoacetate => Fumarate + Acetoacetate. Acetoacetate + Fumarate <=> 4-Fumarylacetoacetate + H2O (R01364, EC 3.7.1.2). Catalysed by fumarylacetoacetase: fahA (EG350_05340).
